Phenylalanine metabolism in Buttiauxella ferragutiae ATCC 51602
Subsystem of EMBL GEMs Buttiauxella ferragutiae ATCC 51602, a genome-scale metabolic model of Buttiauxella ferragutiae ATCC 51602. It holds 3 reactions and 6 genes.
The model file names no subsystems; reactions are grouped by the subsystem or pathway that their identifiers have in BiGG, VMH, KEGG or MetaCyc, so a group may be only a fragment of its pathway.

- H2 + O2 + Phenylacetyl-CoA -> 1,2-Dihydroxy-1,2-dihydrophenylacetyl-CoA in the cytosol. Phenylacetyl-CoA oxygenase/reductase, encoded by WP_064546639.1 and WP_064546641.1 and WP_064546643.1 and WP_064546645.1 and WP_064546647.1.
- H+ + L-Phenylalanine -> CO2 + Phenethylamine in the cytosol. L-Phenylalanine carboxy-lyase (EC 4.1.1.53), no gene assigned.
- H2O + O2 + Phenethylamine -> Hydrogen peroxide + Ammonium + Phenylacetaldehyde in the cytosol. Phenethylamine oxidase (EC 1.4.3.6), encoded by WP_064546635.1.